UMP biosynthesis via de novo pathway in Ohtaekwangia koreensis

Class: Pyrimidine metabolism. Proteins placed by automatic annotation (unreviewed entries).

Sub-pathway: (S)-dihydroorotate from bicarbonate
Step 1 of 3: carbamoyl-phosphate synthase (glutamine-hydrolyzing) (EC 6.3.5.5); glutaminase (EC 3.5.1.2). Genes: carA (SAMN05660236_5588, A0A1T5MKP9)
  hydrogencarbonate + L-glutamine + 2 ATP + H2O = carbamoyl phosphate + L-glutamate + 2 ADP + phosphate + 2 H(+) [RHEA:18633]
  L-glutamine + H2O = L-glutamate + NH4(+) [RHEA:15889]
Step 2 of 3: aspartate carbamoyltransferase (EC 2.1.3.2). Genes: pyrB (SAMN05660236_3732, A0A1T5LR62)
  carbamoyl phosphate + L-aspartate = N-carbamoyl-L-aspartate + phosphate + H(+) [RHEA:20013]

Sub-pathway: orotate from (S)-dihydroorotate (quinone route)
Step 1 of 1: dihydroorotate dehydrogenase (quinone) (EC 1.3.5.2). Genes: pyrD (SAMN05660236_0649, A0A1T5J219)
  (S)-dihydroorotate + a quinone = orotate + a quinol [RHEA:30187]

Sub-pathway: UMP from orotate
Step 1 of 2: orotate phosphoribosyltransferase (EC 2.4.2.10). Genes: pyrE (SAMN05660236_5183, A0A1T5MED5)
  orotidine 5'-phosphate + diphosphate = orotate + 5-phospho-alpha-D-ribose 1-diphosphate [RHEA:10380]
Step 2 of 2: orotidine-5'-phosphate decarboxylase (EC 4.1.1.23). Genes: SAMN05660236_0658 (A0A1T5J1T6)
  orotidine 5'-phosphate + H(+) = UMP + CO2 [RHEA:11596]
